Pyruvate metabolism - Cucumis sativus (cucumber)
KEGG pathway csv00620
Organism: Cucumis sativus (cucumber) (Eukaryotes > Plants > Eudicots > Cucumber family)
Projected from a reference pathway through KEGG orthologs, so not all of it need apply to this organism.
Class: Metabolism > Carbohydrate metabolism

C4-dicarboxylic acid cycle, NADP - malic enzyme type (module M00172, complete in this genome)
1) Phosphoenolpyruvate => Oxaloacetate. Orthophosphate + Oxaloacetate <=> H2O + Phosphoenolpyruvate + CO2 (R00345, EC 4.1.1.31). Catalysed by phosphoenolpyruvate carboxylase: PPC2 (101208202), 101208329, PPC3 (101216256).
2) Oxaloacetate <=> (S)-Malate. (S)-Malate + NADP+ <=> Oxaloacetate + NADPH + H+ (R00343, EC 1.1.1.82). Catalysed by malate dehydrogenase (NADP+): 101211170.
3) (S)-Malate <=> Pyruvate + CO2. (S)-Malate + NADP+ <=> Pyruvate + CO2 + NADPH + H+ (R00216, EC 1.1.1.40). Catalysed by malate dehydrogenase (oxaloacetate-decarboxylating)(NADP+): 101214072, 101214108, 101218724, 101219936.
4) Pyruvate <=> Phosphoenolpyruvate. ATP + Pyruvate + Orthophosphate <=> AMP + Phosphoenolpyruvate + Diphosphate (R00206, EC 2.7.9.1). Catalysed by pyruvate, orthophosphate dikinase: 101214608.

Pyruvate oxidation, pyruvate => acetyl-CoA (module M00307, complete in this genome)
1) Pyruvate + Thiamin diphosphate => 2-(alpha-Hydroxyethyl)thiamine diphosphate. Pyruvate + Thiamin diphosphate <=> 2-(alpha-Hydroxyethyl)thiamine diphosphate + CO2 (R00014, EC 1.2.4.1). Catalysed by pyruvate dehydrogenase E1 component subunit alpha: 101205918, 101208773, 101215598; pyruvate dehydrogenase E1 component subunit beta: 101204247, 101220981.
2) 2-(alpha-Hydroxyethyl)thiamine diphosphate + Enzyme N6-(lipoyl)lysine <=> [Dihydrolipoyllysine-residue acetyltransferase] S-acetyldihydrolipoyllysine + Thiamin diphosphate (R03270, EC 1.2.4.1). Catalysed by pyruvate dehydrogenase E1 component subunit alpha: 101205918, 101208773, 101215598; pyruvate dehydrogenase E1 component subunit beta: 101204247, 101220981.
3) [Dihydrolipoyllysine-residue acetyltransferase] S-acetyldihydrolipoyllysine <=> Acetyl-CoA + Enzyme N6-(dihydrolipoyl)lysine. Acetyl-CoA + Enzyme N6-(dihydrolipoyl)lysine <=> CoA + [Dihydrolipoyllysine-residue acetyltransferase] S-acetyldihydrolipoyllysine (R02569, EC 2.3.1.12). Catalysed by pyruvate dehydrogenase E2 component (dihydrolipoyllysine-residue acetyltransferase): 101203257, 101205566, 101215151, 101220730.
  Alternative to steps 1-3: Pyruvate => Acetyl-CoA. Pyruvate + CoA + NAD+ <=> Acetyl-CoA + CO2 + NADH + H+ (R00209, EC 1.2.1.104). Catalysed by pyruvate dehydrogenase E1 component subunit alpha: 101205918, 101208773, 101215598; pyruvate dehydrogenase E1 component subunit beta: 101204247, 101220981; dihydrolipoyl dehydrogenase: 101207718, 101209306, 101222823; pyruvate dehydrogenase E2 component (dihydrolipoyllysine-residue acetyltransferase): 101203257, 101205566, 101215151, 101220730.
4) Enzyme N6-(dihydrolipoyl)lysine <=> Enzyme N6-(lipoyl)lysine. Enzyme N6-(dihydrolipoyl)lysine + NAD+ <=> Enzyme N6-(lipoyl)lysine + NADH + H+ (R07618, EC 1.8.1.4). Catalysed by dihydrolipoyl dehydrogenase: 101207718, 101209306, 101222823.

Further reactions
  Oxaloacetate <=> (S)-Malate. (S)-Malate + NAD+ <=> Oxaloacetate + NADH + H+ (R00342, EC 1.1.1.37). Catalysed by malate dehydrogenase: 101204387, 101221189; malate dehydrogenase: 101207078, 101213903, 101214377, 101219252.
  Phosphoenolpyruvate => Pyruvate. ATP + Pyruvate <=> ADP + Phosphoenolpyruvate (R00200, EC 2.7.1.40). Catalysed by pyruvate kinase: 101206620, 101206887, 101207102, 101212411, 101216029, 101218017, 101220786, 101222828, 116403524.
  Acetyl phosphate => Acetate. Acetyl phosphate + H2O <=> Acetate + Orthophosphate (R00317, EC 3.6.1.7). Catalysed by acylphosphatase: 101221855.
  Acetate <=> Acetyl adenylate. ATP + Acetate <=> Diphosphate + Acetyl adenylate (R00316, EC 6.2.1.1). Catalysed by acetyl-CoA synthetase: 101203579, 101222352; acetate/butyrate---CoA ligase: 101209903.
  Acetyl adenylate <=> Acetyl-CoA. Acetyl adenylate + CoA <=> AMP + Acetyl-CoA (R00236, EC 6.2.1.1). Catalysed by acetyl-CoA synthetase: 101203579, 101222352; acetate/butyrate---CoA ligase: 101209903.
  Acetyl-CoA => Acetoacetyl-CoA. 2 Acetyl-CoA <=> CoA + Acetoacetyl-CoA (R00238, EC 2.3.1.9). Catalysed by acetyl-CoA C-acetyltransferase: 101212707, 101214645.
  Acetyl-CoA => (S)-Malate. (S)-Malate + CoA <=> Acetyl-CoA + H2O + Glyoxylate (R00472, EC 2.3.3.9). Catalysed by malate synthase: 101214523.
  (S)-Malate <=> Pyruvate. (S)-Malate + NAD+ <=> Pyruvate + CO2 + NADH + H+ (R00214, EC 1.1.1.39). Catalysed by malate dehydrogenase (decarboxylating): 101204181, 101212275, 116403313, 116406292.
  Acetyl-CoA => Malonyl-CoA. ATP + Acetyl-CoA + HCO3- <=> ADP + Orthophosphate + Malonyl-CoA (R00742, EC 6.4.1.2). Catalysed by acetyl-CoA carboxylase, biotin carboxylase subunit: 101221707; acetyl-CoA carboxylase carboxyl transferase subunit alpha: 101210209; acetyl-CoA carboxylase carboxyl transferase subunit beta: accD (3429373); acetyl-CoA carboxylase biotin carboxyl carrier protein: 101207970, 101222930; acetyl-CoA carboxylase / biotin carboxylase 1: 101212380.
  Acetyl-CoA => alpha-Isopropylmalate. alpha-Isopropylmalate + CoA <=> Acetyl-CoA + 3-Methyl-2-oxobutanoic acid + H2O (R01213, EC 2.3.3.13). Catalysed by 2-isopropylmalate synthase: 101205698.
  (R)-Lactate => Pyruvate. (R)-Lactate + 2 Ferricytochrome c <=> Pyruvate + 2 Ferrocytochrome c + 2 H+ (R00197, EC 1.1.2.4). Catalysed by D-lactate dehydrogenase (cytochrome): 101214302.
  Oxaloacetate <=> Phosphoenolpyruvate. ATP + Oxaloacetate <=> ADP + Phosphoenolpyruvate + CO2 (R00341, EC 4.1.1.49). Catalysed by phosphoenolpyruvate carboxykinase (ATP): 101220209, 101222382.
  Phosphoenolpyruvate => Pyruvate. Nucleoside triphosphate + Pyruvate <=> NDP + Phosphoenolpyruvate (R02320, EC 2.7.1.40). Catalysed by pyruvate kinase: 101206620, 101206887, 101207102, 101212411, 101216029, 101218017, 101220786, 101222828, 116403524.
  (S)-Malate <=> Fumarate. (S)-Malate <=> Fumarate + H2O (R01082, EC 4.2.1.2). Catalysed by fumarate hydratase, class II: 101203115.
  (S)-Lactate <=> Pyruvate. (S)-Lactate + NAD+ <=> Pyruvate + NADH + H+ (R00703, EC 1.1.1.27). Catalysed by L-lactate dehydrogenase: 101206249, 101217863.
  Ethanol <=> Acetaldehyde. Ethanol + NADP+ <=> Acetaldehyde + NADPH + H+ (R00746, EC 1.1.1.2). Catalysed by alcohol dehydrogenase (NADP+): 101203731, 101204929, 101209692, 101209936, 101210186, 101210436, 105434862.
  Acetaldehyde <=> Acetate. Acetaldehyde + NAD+ + H2O <=> Acetate + NADH + H+ (R00710, EC 1.2.1.3). Catalysed by aldehyde dehydrogenase (NAD+): 101202756, 101205263, 101209430, 101209796, 101219329, 101219569, 101221321; aldehyde dehydrogenase family 7 member A1: 101205436.
  Ethanol <=> Acetaldehyde. Ethanol + NAD+ <=> Acetaldehyde + NADH + H+ (R00754, EC 1.1.1.1). Catalysed by S-(hydroxymethyl)glutathione dehydrogenase / alcohol dehydrogenase: 101206456, 101208145, 101209737, 101211996, 101212881; alcohol dehydrogenase class-P: 101206036, 101209854, 101210776, 101212994, 116405020.
  (R)-S-Lactoylglutathione => (R)-Lactate. (R)-S-Lactoylglutathione + H2O <=> Glutathione + (R)-Lactate (R01736, EC 3.1.2.6). Catalysed by hydroxyacylglutathione hydrolase: 101207676, 101223148.
  Methylglyoxal => (R)-Lactate. (R)-Lactate <=> Methylglyoxal + H2O (R09796, EC 4.2.1.130). Catalysed by D-lactate dehydratase: 101208672.
  (R)-S-Lactoylglutathione <=> Methylglyoxal. (R)-S-Lactoylglutathione <=> Glutathione + Methylglyoxal (R02530, EC 4.4.1.5). Catalysed by lactoylglutathione lyase: 101202797, 101203268, 101210350, 101215608, 101220097, 101220380.

Compounds on the reference map, across all species
Pyruvate; Acetyl-CoA; Acetate; Oxaloacetate; Succinate; Formate; Thiamin diphosphate; Phosphoenolpyruvate; Malonyl-CoA; Acetaldehyde; Fumarate; (S)-Malate; (S)-Lactate; Acetyl phosphate; (R)-Lactate; Acetoacetyl-CoA; (S)-Lactaldehyde; Ethanol; Methylglyoxal; (R)-Lactaldehyde; (R)-2-Hydroxybutane-1,2,4-tricarboxylate; (R)-2-Ethylmalate; alpha-Isopropylmalate; Acetylenedicarboxylate; (R)-S-Lactoylglutathione; 2-Hydroxyethylenedicarboxylate; 2-(alpha-Hydroxyethyl)thiamine diphosphate; Acetyl adenylate; 2-Propylmalate; Enzyme N6-(lipoyl)lysine; Enzyme N6-(dihydrolipoyl)lysine; [Dihydrolipoyllysine-residue acetyltransferase] S-acetyldihydrolipoyllysine

Modules complete in this genome
  C4-dicarboxylic acid cycle, NADP - malic enzyme type (M00172)
  CAM (Crassulacean acid metabolism), dark (M00168)
  Pyruvate oxidation, pyruvate => acetyl-CoA (M00307)
  CAM (Crassulacean acid metabolism), light (M00169)

Related pathways
  Glycolysis / Gluconeogenesis; Citrate cycle (TCA cycle); Fatty acid biosynthesis; Alanine, aspartate and glutamate metabolism; Glycine, serine and threonine metabolism; Valine, leucine and isoleucine biosynthesis; Lysine biosynthesis; Glyoxylate and dicarboxylate metabolism; Propanoate metabolism; Butanoate metabolism; Nicotinate and nicotinamide metabolism
